# secondary metabolism > N misc

Organism: Eucalyptus grandis
Source: MapMan bin assignment (MapMan 3, Phytozome 201)

secondary metabolism > N misc > alkaloid-like (40):
calystegine a3, LOC104438025, EUGRSUZ_L03098, EUGRSUZ_C03749, LOC104444202, calystegine b4, nicotine, EUGRSUZ_E02461, EUGRSUZ_E02456, LOC104421372, LOC104444216, EUGRSUZ_L00935, n-methyl-calystegine b2, LOC104438022, LOC104455731, calystegine c1, EUGRSUZ_B00663, LOC104433940, LOC104422828, LOC104444870, EUGRSUZ_C03753, LOC104421370, XM_030636452.1, LOC104425218, LOC104431450,
EUGRSUZ_L03099, EUGRSUZ_L02690, EUGRSUZ_E01788, LOC104444552, LOC104425219, LOC104422827, EUGRSUZ_J02526, calystegine b2, EUGRSUZ_C03257, LOC104422832, calystegine b1, EUGRSUZ_J02525, LOC104422831, EUGRSUZ_E01820, calystegine b3

secondary metabolism > N misc > betaine (4):
EUGRSUZ_B00327, EUGRSUZ_B00329, EUGRSUZ_L01365, LOC104415232

Identifier: 16.4
Parent bin: secondary metabolism
Child terms with annotated genes: secondary metabolism > N misc > alkaloid-like (40); secondary metabolism > N misc > betaine (4)
